EMBL GEMs Mycobacterium phlei CCUG 21000: Valine, leucine and isoleucine degradation
Organism: Mycobacterium phlei CCUG 21000
4 reactions and 3 genes.
The model file names no subsystems; reactions are grouped by the subsystem or pathway that their identifiers have in BiGG, VMH, KEGG or MetaCyc, so a group may be only a fragment of its pathway.

reaction | equation | compartment | EC | gene rule | PMID
ECOAH12: 3-hydroxyacyl-CoA dehydratase (3-hydroxyisobutyryl-CoA) (mitochondria) | H2O + 2-Methylprop-2-enoyl-CoA -> (S)-3-Hydroxyisobutyryl-CoA | cytosol | 4.2.1.17 | - | -
ECOAH9ir: 2 Methylprop 2 enoyl CoA  2 Methylbut 2 enoyl CoA | H2O + Trans-2-Methylbut-2-enoyl-CoA <-> (S)-3-Hydroxy-2-methylbutyryl-CoA | cytosol | 4.2.1.17 | DYB71_RS09480 [WP_003887813_1] or DYB71_RS09500 [WP_003887817_1] | -
HACD9: 3 hydroxyacyl CoA dehydrogenase  2 Methylacetoacetyl CoA | NAD+ + (S)-3-Hydroxy-2-methylbutyryl-CoA <-> H+ + NADH + 2-Methyl-3-acetoacetyl-CoA | cytosol | 1.1.1.35 | - | -
MACCOAT: 2-Methylacetyl-CoA thiolase | CoA + 2-Methyl-3-acetoacetyl-CoA -> Acetyl-CoA + Propanoyl-CoA | cytosol | 2.3.1.9 | DYB71_RS20870 [WP_061482196_1] | -